Organism: Mus musculus
Source: Rat Genome Database disease ontology annotations
Evidence codes: ISO sequence orthology

Genes annotated directly (1):
- Plag1 (pleiomorphic adenoma gene 1): ISO from CTD PMID:16308870

Disease: Lipoblastoma
Benign tumors of fatty tissues found in infancy and childhood. It is associated chromosomal aberrations that result in activation of an oncogene on chromosome band 8q12.
Identifier: DOID:9006311
Synonyms: Lipoblastomas; Lipoblastomatoses; Lipoblastomatosis
Parent terms: is a lipoma
